Organism: Enterococcus ureilyticus. Proteins placed by automatic annotation (unreviewed entries).

Sub-pathway: FMN from riboflavin (ATP route)
Step 1 of 1: riboflavin kinase (EC 2.7.1.26); FAD synthase (EC 2.7.7.2). Genes: BCR24_00270 (A0A1E5HFU4)
  riboflavin + ATP = FMN + ADP + H(+) [RHEA:14357]
  FMN + ATP + H(+) = FAD + diphosphate [RHEA:17237]

Pathway: FMN biosynthesis (cofactor biosynthesis) in Enterococcus ureilyticus.
